Fatty acid biosynthesis in Ferriphaselus amnicola

Class: Lipid metabolism. Proteins placed by automatic annotation (unreviewed entries).

Member: enoyl-[acyl-carrier-protein] reductase (NADH) (EC 1.3.1.9). Genes: OYT1_ch2168 (A0A2Z6GED2)
  a 2,3-saturated acyl-[ACP] + NAD(+) = a (2E)-enoyl-[ACP] + NADH + H(+) [RHEA:10240]
Member: beta-ketoacyl-[acyl-carrier-protein] synthase III (EC 2.3.1.180). Genes: fabH (OYT1_ch1788, A0A2Z6GCH8)
  malonyl-[ACP] + acetyl-CoA + H(+) = 3-oxobutanoyl-[ACP] + CO2 + CoA [RHEA:12080]
Member: 3-oxoacyl-[acyl-carrier-protein] reductase (EC 1.1.1.100). Genes: OYT1_ch1786 (A0A2Z6GDB2)
  a (3R)-hydroxyacyl-[ACP] + NADP(+) = a 3-oxoacyl-[ACP] + NADPH + H(+) [RHEA:17397]
Member: beta-ketoacyl-[acyl-carrier-protein] synthase I (EC 2.3.1.41); beta-ketoacyl-[acyl-carrier-protein] synthase II (EC 2.3.1.179). Genes: OYT1_ch1784 (A0A2Z6GCX5), OYT1_ch2718 (A0A2Z6GG13)
  a fatty acyl-[ACP] + malonyl-[ACP] + H(+) = a 3-oxoacyl-[ACP] + holo-[ACP] + CO2 [RHEA:22836]
  (9Z)-hexadecenoyl-[ACP] + malonyl-[ACP] + H(+) = 3-oxo-(11Z)-octadecenoyl-[ACP] + holo-[ACP] + CO2 [RHEA:55040]
Other members. Genes: OYT1_ch0059 (A0A2Z6G866), acpP (OYT1_ch1785, A0A2Z6GCS2), acpP (OYT1_ch2719, A0A2Z6GG75)
